# Protein homeostasis > ubiquitin-proteasome system > ubiquitin-fold protein deconjugation > ubiquitin deconjugation > UBP deubiquitinase activities > deubiquitinase (UBP22)

Organism: Davidia involucrata
Source: MapMan bin assignment (PLAZA 5.0)

Genes assigned to this bin (1):
- Dinv01907

Identifier: 19.2.3.1.1.7
Parent bin: Protein homeostasis > ubiquitin-proteasome system > ubiquitin-fold protein deconjugation > ubiquitin deconjugation > UBP deubiquitinase activities
